Lipopolysaccharide Biosynthesis / Recycling in Aquimarina agarilytica ZC1
Subsystem of EMBL GEMs Aquimarina agarilytica ZC1, a genome-scale metabolic model of Aquimarina agarilytica ZC1. It holds 21 reactions and 15 genes.
The model file names no subsystems; reactions are grouped by the subsystem or pathway that their identifiers have in BiGG, VMH, KEGG or MetaCyc, so a group may be only a fragment of its pathway.

1. 3-deoxy -D-manno-octulosonic -acid 8-phosphate synthase (KDOPS), EC 2.5.1.55
   D-Arabinose 5-phosphate + H2O + Phosphoenolpyruvate => 3-Deoxy-D-manno-octulosonate 8-phosphate + Phosphate  (cytosol)
   Genes: WP_010177390.1

2. 3-deoxy-manno-octulosonate-8-phosphatase (KDOPP), EC 3.1.3.45
   H2O + 3-Deoxy-D-manno-octulosonate 8-phosphate => 3-Deoxy-D-manno-2-octulosonate + Phosphate  (cytosol)
   Genes: WP_010182131.1

3. 3-deoxy-manno-octulosonate cytidylyltransferase (KDOCT2), EC 2.7.7.38
   CTP + 3-Deoxy-D-manno-2-octulosonate => CMP-3-deoxy-D-manno-octulosonate + Diphosphate  (cytosol)
   Genes: WP_010182479.1

4. 3-deoxy-D-manno-octulosonic acid transferase (MOAT), EC 2.4.99.12
   CMP-3-deoxy-D-manno-octulosonate + 2,3,2'3'-Tetrakis(beta-hydroxymyristoyl)-D-glucosaminyl-1,6-beta-D-glucosamine 1,4'-bisphosphate => CMP + H+ + KDO-lipid IV(A)  (cytosol)
   Genes: WP_010179773.1

5. 3-deoxy-D-manno-octulosonic acid transferase (MOAT2), EC 2.4.99.13
   CMP-3-deoxy-D-manno-octulosonate + KDO-lipid IV(A) => CMP + H+ + KDO(2)-lipid IV(A)  (cytosol)
   Genes: WP_010179773.1

6. Endotoxin Synthesis (lauroyl transferase) (EDTXS1), EC 2.3.1.241
   Dodecanoyl-ACP (n-C12:0ACP) + KDO(2)-lipid IV(A) => Acyl carrier protein + KDO(2)-lipid IV(A) with laurate  (cytosol)
   Genes: WP_010179150.1

7. UDP-N-acetylglucosamine acyltransferase (UAGAAT), EC 2.3.1.129
   (R)-3-Hydroxytetradecanoyl-[acyl-carrier protein] + UDP-N-acetyl-D-glucosamine <=> Acyl carrier protein + UDP-3-O-(3-hydroxytetradecanoyl)-N-acetylglucosamine  (cytosol)
   Genes: WP_010180319.1 or (WP_010180319.1 and WP_010182403.1)

8. UDP-3-O-acetylglucosamine deacetylase (UHGADA), EC 3.5.1.108
   H2O + UDP-3-O-(3-hydroxytetradecanoyl)-N-acetylglucosamine => Acetate + UDP-3-O-(3-hydroxytetradecanoyl)-D-glucosamine  (cytosol)
   Genes: WP_010180321.1

9. UDP-3-O-(3-hydroxymyristoyl)glucosamine acyltransferase (U23GAAT), EC 2.3.1.191
   (R)-3-Hydroxytetradecanoyl-[acyl-carrier protein] + UDP-3-O-(3-hydroxytetradecanoyl)-D-glucosamine => Acyl carrier protein + H+ + UDP-2,3-bis(3-hydroxytetradecanoyl)glucosamine  (cytosol)
   Genes: WP_010180314.1 or WP_010180323.1

10. Lipid A disaccaride synthase (LPADSS), EC 2.4.1.182
   2,3-Bis(3-hydroxytetradecanoyl)-beta-D-glucosaminyl 1-phosphate + UDP-2,3-bis(3-hydroxytetradecanoyl)glucosamine => H+ + Lipid A Disaccharide + UDP  (cytosol)
   Genes: WP_010179730.1

11. Tetraacyldisaccharide 4'kinase (TDSK), EC 2.7.1.130
   ATP + Lipid A Disaccharide => ADP + H+ + 2,3,2'3'-Tetrakis(beta-hydroxymyristoyl)-D-glucosaminyl-1,6-beta-D-glucosamine 1,4'-bisphosphate  (cytosol)
   Genes: WP_010177278.1

12. UDP-sugar hydrolase (USHD), EC 3.6.1.54
   H2O + UDP-2,3-bis(3-hydroxytetradecanoyl)glucosamine => 2 H+ + 2,3-Bis(3-hydroxytetradecanoyl)-beta-D-glucosaminyl 1-phosphate + UMP  (cytosol)
   Genes: WP_029209606.1

13. Endotoxin Synthesis (myristoyl transferase) (EDTXS2), EC 2.3.1.243
   KDO(2)-lipid IV(A) with laurate + Myristoyl-ACP (n-C14:0ACP) => Acyl carrier protein + KDO(2)-lipid (A)  (cytosol)

14. Lipid A transport via ABC system (periplasm) (LIPAabcpp)
   ATP [cytosol] + H2O [cytosol] + KDO(2)-lipid (A) [cytosol] => ADP [cytosol] + H+ [cytosol] + Phosphate [cytosol] + KDO(2)-lipid (A) [periplasm]
   Genes: WP_010182814.1

15. Phosphoethanolamine transferase (c-C16:1) (PETNT161pp)
   KDO(2)-lipid (A) + Phosphatidylethanolamine (dihexadec-9enoyl, n-C16:1) => 1,2-Diacyl-sn-glycerol (dihexadec-9-enoyl, n-C16:1) + Phosphoethanolamine KDO(2)-lipid (A)  (periplasm)
   Genes: WP_010177212.1

16. Phosphoethanolamine lipid A transport via vector (periplasm to extracellular) (ENLIPAtex)
   Phosphoethanolamine KDO(2)-lipid (A) [periplasm] => Phosphoethanolamine KDO(2)-lipid (A) [extracellular space]

17. Phosphoethanolamine transferase (c-C16:1) (PETNT181pp)
   KDO(2)-lipid (A) + Phosphatidylethanolamine (dioctadec-11-enoyl, n-C18:1) => 1,2-Diacyl-sn-glycerol (dioctadec-11-enoyl, n-C18:1) + Phosphoethanolamine KDO(2)-lipid (A)  (periplasm)
   Genes: WP_010177212.1

18. Endotoxin Synthesis (palmitoleoyl ACP) (EDTXS3)
   Cis-hexadec-9-enoyl-[acyl-carrier protein] (n-C16:1) + KDO(2)-lipid IV(A) => Acyl carrier protein + KDO(2)-lipid IV(A) with palmitoleoyl  (cytosol)
   Genes: WP_010179150.1

19. Endotoxin Synthesis (myristoyl transferase) (EDTXS4)
   KDO(2)-lipid IV(A) with palmitoleoyl + Myristoyl-ACP (n-C14:0ACP) => Acyl carrier protein + Cold adapted KDO(2)-lipid (A)  (cytosol)

20. Lipid (cold) A transport via ABC system (periplasm) (LIPACabcpp)
   ATP [cytosol] + H2O [cytosol] + Cold adapted KDO(2)-lipid (A) [cytosol] => ADP [cytosol] + H+ [cytosol] + Phosphate [cytosol] + Cold adapted KDO(2)-lipid (A) [periplasm]
   Genes: WP_010182814.1

21. Cold lipid A transport via vector (periplasm to extracellular) (CLIPAtex)
   Cold adapted KDO(2)-lipid (A) [periplasm] => Cold adapted KDO(2)-lipid (A) [extracellular space]